Organism: Arenibacter palladensis. Proteins placed by automatic annotation (unreviewed entries).

Sub-pathway: glycine from L-serine
Step 1 of 1: glycine hydroxymethyltransferase (EC 2.1.2.1). Genes: glyA (SAMN03080594_11068, A0A1M5G2L8)
  (6R)-5,10-methylene-5,6,7,8-tetrahydrofolate + glycine + H2O = (6S)-5,6,7,8-tetrahydrofolate + L-serine [RHEA:15481]

Pathway: glycine biosynthesis (amino-acid biosynthesis) in Arenibacter palladensis.
